MapMan bin: Coenzyme metabolism > NAD/NADP biosynthesis > NAD synthase
Species: Tripterygium wilfordii
Database: MapMan bin assignment (PLAZA 5.0)
Identifier: 7.9.4
Parent bin: Coenzyme metabolism > NAD/NADP biosynthesis

Genes assigned to this bin (1):
- TWI60G1173
